One subsystem of AGORA2 Proteus vulgaris CICC, a genome-scale metabolic model of Proteus vulgaris CICC, version 2.01: 8 reactions and 8 genes.
Reactions are grouped by the subsystem they have in other AGORA2 strains.

- 5-amino-1-(5-phospho-D-ribosyl)imidazole + H2O → 4-Amino-5-hydroxymethyl-2-methylpyrimidine + glycolaldehyde + 0.5 O2 + phosphate in the cytoplasm. 4-amino-5-hydroxymethyl-2-methylpyrimidine synthetase, encoded by Proteus_vulgaris_CICC__.RAST.CDS.2367.
- 4-Amino-5-hydroxymethyl-2-methylpyrimidine + ATP → 4-Amino-2-methyl-5-phosphomethylpyrimidine + ADP + H+ in the cytoplasm. hydroxymethylpyrimidine kinase (ATP) (EC 2.7.1.49), encoded by Proteus_vulgaris_CICC__.RAST.CDS.819.
- 4-Amino-2-methyl-5-phosphomethylpyrimidine + ATP → 2-Methyl-4-amino-5-hydroxymethylpyrimidine diphosphate + ADP in the cytoplasm. phosphomethylpyrimidine kinase (EC 2.7.4.7), encoded by Proteus_vulgaris_CICC__.RAST.CDS.819.
- 2-Methyl-4-amino-5-hydroxymethylpyrimidine diphosphate + 4-Methyl-5-(2-phosphoethyl)-thiazole + H+ → Diphosphate + Thiamin monophosphate in the cytoplasm. thiamine-phosphate diphosphorylase (EC 2.5.1.3), encoded by Proteus_vulgaris_CICC__.RAST.CDS.2368.
- ATP + Thiamin monophosphate → ADP + Thiamine diphosphate in the cytoplasm. thiamine-phosphate kinase (EC 2.7.4.16), encoded by Proteus_vulgaris_CICC__.RAST.CDS.1821.
- 5-amino-1-(5-phospho-D-ribosyl)imidazole + H2O + NAD+ → 4-Amino-2-methyl-5-phosphomethylpyrimidine + 2 Formate + 3 H+ + NADH in the cytoplasm. 4-amino-2-methyl-5-phosphomethylpyrimidine synthetase, no gene assigned.
- ATP + L-cysteine + 1-deoxy-D-xylulose 5-phosphate + L-tyrosine → 4-Hydroxy-benzyl alcohol + 4-Methyl-5-(2-phosphoethyl)-thiazole + L-alanine + AMP + CO2 + H2O + H+ + Diphosphate in the cytoplasm. thiazole phosphate synthesis, encoded by unknown genes and Proteus_vulgaris_CICC__.RAST.CDS.2370 and Proteus_vulgaris_CICC__.RAST.CDS.2369 and unknown gene and Proteus_vulgaris_CICC__.RAST.CDS.2371.
- ATP + Thiamin → ADP + H+ + Thiamin monophosphate in the cytoplasm. thiamine kinase (EC 2.7.1.89), encoded by Proteus_vulgaris_CICC__.RAST.CDS.3545.

Subsystem: Thiamine metabolism